Guanine degradation in Agaricus bisporus var. burnettii JB137-S8

Class: Purine metabolism. Proteins placed by automatic annotation (unreviewed entries).

Sub-pathway: xanthine from guanine
Step 1 of 1: guanine deaminase (EC 3.5.4.3). Genes: AGABI1DRAFT_68112 (K5W6K9)
  guanine + H2O + H(+) = xanthine + NH4(+) [RHEA:14665]
